Organism: Tetrahymena thermophila SB210. Proteins placed by automatic annotation (unreviewed entries).

Sub-pathway: D-ribose 5-phosphate from beta-D-ribopyranose
Step 2 of 2: ribokinase (EC 2.7.1.15). Genes: TTHERM_00312950 (Q22KI6)
  D-ribose + ATP = D-ribose 5-phosphate + ADP + H(+) [RHEA:13697]

Pathway: D-ribose degradation (carbohydrate metabolism) in Tetrahymena thermophila SB210.
